Organism: Treponema peruense. Proteins placed by automatic annotation (unreviewed entries).

Sub-pathway: dUMP from dCTP (dUTP route)
Step 2 of 2: dUTP diphosphatase (EC 3.6.1.23). Genes: dut (IWA51_08485, A0A7T3V4K6)
  dUTP + H2O = dUMP + diphosphate + H(+) [RHEA:10248]

Pathway: dUMP biosynthesis (pyrimidine metabolism) in Treponema peruense.
